CDP-diacylglycerol biosynthesis in Mesobacillus campisalis

Class: Phospholipid metabolism. Proteins placed by automatic annotation (unreviewed entries).

Sub-pathway: CDP-diacylglycerol from sn-glycerol 3-phosphate
Step 3 of 3: phosphatidate cytidylyltransferase (EC 2.7.7.41). Genes: WQ57_02455 (A0A0M2T440)
  a 1,2-diacyl-sn-glycero-3-phosphate + CTP + H(+) = a CDP-1,2-diacyl-sn-glycerol + diphosphate [RHEA:16229]
